Pentose phosphate pathway in Oceanospirillum beijerinckii DSM 7166
Subsystem of EMBL GEMs Oceanospirillum beijerinckii DSM 7166, a genome-scale metabolic model of Oceanospirillum beijerinckii DSM 7166. It holds 7 reactions and 6 genes.
The model file names no subsystems; reactions are grouped by the subsystem or pathway that their identifiers have in BiGG, VMH, KEGG or MetaCyc, so a group may be only a fragment of its pathway.

1. 2-dehydro-3-deoxy-phosphogluconate aldolase (EDA), EC 4.1.2.55
   2-Dehydro-3-deoxy-D-gluconate 6-phosphate => Glyceraldehyde 3-phosphate + Pyruvate  (cytosol)
   Genes: WP_036565954.1

2. Transaldolase (TALA), EC 2.2.1.2
   Glyceraldehyde 3-phosphate + Sedoheptulose 7-phosphate <=> D-Erythrose 4-phosphate + D-Fructose 6-phosphate  (cytosol)
   Genes: WP_028300289.1

3. Transketolase (TKT2), EC 2.2.1.1
   D-Erythrose 4-phosphate + D-Xylulose 5-phosphate <=> D-Fructose 6-phosphate + Glyceraldehyde 3-phosphate  (cytosol)
   Genes: WP_028300563.1

4. Transketolase (TKT1), EC 2.2.1.1
   Alpha-D-Ribose 5-phosphate + D-Xylulose 5-phosphate <=> Glyceraldehyde 3-phosphate + Sedoheptulose 7-phosphate  (cytosol)
   Genes: WP_028300563.1

5. Glucose 6 phosphate isomerase (G6PI), EC 5.3.1.9
   D-Glucose 6-phosphate <=> Beta D glucose 6 phosphate  (cytosol)
   Genes: WP_084624088.1

6. Ribose-5-phosphate isomerase (RPI), EC 5.3.1.6
   Alpha-D-Ribose 5-phosphate <=> D-Ribulose 5-phosphate  (cytosol)
   Genes: WP_028302548.1

7. Ribulose 5-phosphate 3-epimerase (RPE), EC 5.1.3.1
   D-Ribulose 5-phosphate <=> D-Xylulose 5-phosphate  (cytosol)
   Genes: WP_028300870.1

Genes: WP_036565954.1, WP_084624088.1, WP_028300870.1, WP_028302548.1, WP_028300289.1, WP_028300563.1